# Fatty acid biosynthesis - Moraxella sp. FZFQ2102
KEGG pathway mora00061
Organism: Moraxella sp. FZFQ2102 (Prokaryotes > Bacteria > other Gammaproteobacteria > Moraxella)
The steps and any description are KEGG's general ones. This genome's genes are matched to them by orthology.
Class: Metabolism > Lipid metabolism

Fatty acid biosynthesis, elongation (module M00083, complete in this genome)
Step 1: Acetyl-[acyl-carrier protein] + Malonyl-[acyl-carrier protein] => Acetoacetyl-[acp]. Acetyl-[acyl-carrier protein] + Malonyl-[acyl-carrier protein] <=> Acetoacetyl-[acp] + CO2 + Acyl-carrier protein (R04355, EC 2.3.1.179, 2.3.1.41). Catalysed by 3-oxoacyl-[acyl-carrier-protein] synthase I: NGM44_06710; 3-oxoacyl-[acyl-carrier-protein] synthase II: fabF (NGM44_06010).
Step 2: Acetoacetyl-[acp] <=> (3R)-3-Hydroxybutanoyl-[acyl-carrier protein]. (3R)-3-Hydroxybutanoyl-[acyl-carrier protein] + NADP+ <=> Acetoacetyl-[acp] + NADPH + H+ (R04533, EC 1.1.1.100). Catalysed by 3-oxoacyl-[acyl-carrier protein] reductase: NGM44_01505, fabG (NGM44_07150).
Step 3: (3R)-3-Hydroxybutanoyl-[acyl-carrier protein] <=> But-2-enoyl-[acyl-carrier protein]. (3R)-3-Hydroxybutanoyl-[acyl-carrier protein] <=> But-2-enoyl-[acyl-carrier protein] + H2O (R04428, EC 4.2.1.59). Catalysed by 3-hydroxyacyl-[acyl-carrier-protein] dehydratase: fabZ (NGM44_09025).
Step 4: But-2-enoyl-[acyl-carrier protein] <=> Butyryl-[acp]. Butyryl-[acp] + NAD+ <=> But-2-enoyl-[acyl-carrier protein] + NADH + H+ (R04429, EC 1.3.1.9). Catalysed by enoyl-[acyl-carrier protein] reductase I: NGM44_00935. Alternatively: Butyryl-[acp] + NADP+ <=> But-2-enoyl-[acyl-carrier protein] + NADPH + H+ (R04430, EC 1.3.1.10). Catalysed by enoyl-[acyl-carrier protein] reductase I: NGM44_00935.
Step 5: Butyryl-[acp] + Malonyl-[acyl-carrier protein] => 3-Oxohexanoyl-[acp]. Butyryl-[acp] + Malonyl-[acyl-carrier protein] <=> 3-Oxohexanoyl-[acp] + CO2 + Acyl-carrier protein (R04952, EC 2.3.1.179, 2.3.1.41). Catalysed by 3-oxoacyl-[acyl-carrier-protein] synthase I: NGM44_06710; 3-oxoacyl-[acyl-carrier-protein] synthase II: fabF.
Step 6: 3-Oxohexanoyl-[acp] <=> (3R)-3-Hydroxyhexanoyl-[acyl-carrier protein]. (3R)-3-Hydroxyhexanoyl-[acyl-carrier protein] + NADP+ <=> 3-Oxohexanoyl-[acp] + NADPH + H+ (R04953, EC 1.1.1.100). Catalysed by 3-oxoacyl-[acyl-carrier protein] reductase: NGM44_01505, fabG.
Step 7: (3R)-3-Hydroxyhexanoyl-[acyl-carrier protein] <=> trans-Hex-2-enoyl-[acp]. (3R)-3-Hydroxyhexanoyl-[acyl-carrier protein] <=> trans-Hex-2-enoyl-[acp] + H2O (R04954, EC 4.2.1.59). Catalysed by 3-hydroxyacyl-[acyl-carrier-protein] dehydratase: fabZ.
Step 8: trans-Hex-2-enoyl-[acp] <=> Hexanoyl-[acp]. Hexanoyl-[acp] + NAD+ <=> trans-Hex-2-enoyl-[acp] + NADH + H+ (R04955, EC 1.3.1.9). Catalysed by enoyl-[acyl-carrier protein] reductase I: NGM44_00935. Alternatively: Hexanoyl-[acp] + NADP+ <=> trans-Hex-2-enoyl-[acp] + NADPH + H+ (R04956, EC 1.3.1.10). Catalysed by enoyl-[acyl-carrier protein] reductase I: NGM44_00935.
Step 9: Hexanoyl-[acp] + Malonyl-[acyl-carrier protein] => 3-Oxooctanoyl-[acp]. Hexanoyl-[acp] + Malonyl-[acyl-carrier protein] <=> 3-Oxooctanoyl-[acp] + CO2 + Acyl-carrier protein (R04957, EC 2.3.1.179, 2.3.1.41). Catalysed by 3-oxoacyl-[acyl-carrier-protein] synthase I: NGM44_06710; 3-oxoacyl-[acyl-carrier-protein] synthase II: fabF.
Step 10: 3-Oxooctanoyl-[acp] <=> (3R)-3-Hydroxyoctanoyl-[acyl-carrier protein]. (3R)-3-Hydroxyoctanoyl-[acyl-carrier protein] + NADP+ <=> 3-Oxooctanoyl-[acp] + NADPH + H+ (R04536, EC 1.1.1.100). Catalysed by 3-oxoacyl-[acyl-carrier protein] reductase: NGM44_01505, fabG.
Step 11: (3R)-3-Hydroxyoctanoyl-[acyl-carrier protein] <=> trans-Oct-2-enoyl-[acp]. (3R)-3-Hydroxyoctanoyl-[acyl-carrier protein] <=> trans-Oct-2-enoyl-[acp] + H2O (R04537, EC 4.2.1.59). Catalysed by 3-hydroxyacyl-[acyl-carrier-protein] dehydratase: fabZ.
Step 12: trans-Oct-2-enoyl-[acp] <=> Octanoyl-[acp]. Octanoyl-[acp] + NAD+ <=> trans-Oct-2-enoyl-[acp] + NADH + H+ (R04958, EC 1.3.1.9). Catalysed by enoyl-[acyl-carrier protein] reductase I: NGM44_00935. Alternatively: Octanoyl-[acp] + NADP+ <=> trans-Oct-2-enoyl-[acp] + NADPH + H+ (R04959, EC 1.3.1.10). Catalysed by enoyl-[acyl-carrier protein] reductase I: NGM44_00935.
Step 13: Octanoyl-[acp] + Malonyl-[acyl-carrier protein] => 3-Oxodecanoyl-[acp]. Octanoyl-[acp] + Malonyl-[acyl-carrier protein] <=> 3-Oxodecanoyl-[acp] + CO2 + Acyl-carrier protein (R04960, EC 2.3.1.179, 2.3.1.41). Catalysed by 3-oxoacyl-[acyl-carrier-protein] synthase I: NGM44_06710; 3-oxoacyl-[acyl-carrier-protein] synthase II: fabF.
Step 14: 3-Oxodecanoyl-[acp] <=> (3R)-3-Hydroxydecanoyl-[acyl-carrier protein]. (3R)-3-Hydroxydecanoyl-[acyl-carrier protein] + NADP+ <=> 3-Oxodecanoyl-[acp] + NADPH (R04534, EC 1.1.1.100). Catalysed by 3-oxoacyl-[acyl-carrier protein] reductase: NGM44_01505, fabG.
Step 15: (3R)-3-Hydroxydecanoyl-[acyl-carrier protein] <=> trans-Dec-2-enoyl-[acp]. (3R)-3-Hydroxydecanoyl-[acyl-carrier protein] <=> trans-Dec-2-enoyl-[acp] + H2O (R04535, EC 4.2.1.59). Catalysed by 3-hydroxyacyl-[acyl-carrier-protein] dehydratase: fabZ.
Step 16: trans-Dec-2-enoyl-[acp] <=> Decanoyl-[acp]. Decanoyl-[acp] + NAD+ <=> trans-Dec-2-enoyl-[acp] + NADH + H+ (R04961, EC 1.3.1.9). Catalysed by enoyl-[acyl-carrier protein] reductase I: NGM44_00935. Alternatively: Decanoyl-[acp] + NADP+ <=> trans-Dec-2-enoyl-[acp] + NADPH + H+ (R04962, EC 1.3.1.10). Catalysed by enoyl-[acyl-carrier protein] reductase I: NGM44_00935.
Step 17: Decanoyl-[acp] + Malonyl-[acyl-carrier protein] => 3-Oxododecanoyl-[acp]. Decanoyl-[acp] + Malonyl-[acyl-carrier protein] <=> 3-Oxododecanoyl-[acp] + CO2 + Acyl-carrier protein (R04963, EC 2.3.1.179, 2.3.1.41). Catalysed by 3-oxoacyl-[acyl-carrier-protein] synthase I: NGM44_06710; 3-oxoacyl-[acyl-carrier-protein] synthase II: fabF.
Step 18: 3-Oxododecanoyl-[acp] <=> (3R)-3-Hydroxydodecanoyl-[acyl-carrier protein]. (3R)-3-Hydroxydodecanoyl-[acyl-carrier protein] + NADP+ <=> 3-Oxododecanoyl-[acp] + NADPH + H+ (R04964, EC 1.1.1.100). Catalysed by 3-oxoacyl-[acyl-carrier protein] reductase: NGM44_01505, fabG.
Step 19: (3R)-3-Hydroxydodecanoyl-[acyl-carrier protein] <=> trans-Dodec-2-enoyl-[acp]. (3R)-3-Hydroxydodecanoyl-[acyl-carrier protein] <=> trans-Dodec-2-enoyl-[acp] + H2O (R04965, EC 4.2.1.59). Catalysed by 3-hydroxyacyl-[acyl-carrier-protein] dehydratase: fabZ.
Step 20: trans-Dodec-2-enoyl-[acp] <=> Dodecanoyl-[acyl-carrier protein]. Dodecanoyl-[acyl-carrier protein] + NAD+ <=> trans-Dodec-2-enoyl-[acp] + NADH + H+ (R04724, EC 1.3.1.9). Catalysed by enoyl-[acyl-carrier protein] reductase I: NGM44_00935. Alternatively: Dodecanoyl-[acyl-carrier protein] + NADP+ <=> trans-Dodec-2-enoyl-[acp] + NADPH + H+ (R04725, EC 1.3.1.10). Catalysed by enoyl-[acyl-carrier protein] reductase I: NGM44_00935.
Step 21: Dodecanoyl-[acyl-carrier protein] + Malonyl-[acyl-carrier protein] => 3-Oxotetradecanoyl-[acp]. Dodecanoyl-[acyl-carrier protein] + Malonyl-[acyl-carrier protein] <=> 3-Oxotetradecanoyl-[acp] + CO2 + Acyl-carrier protein (R04726, EC 2.3.1.179, 2.3.1.41). Catalysed by 3-oxoacyl-[acyl-carrier-protein] synthase I: NGM44_06710; 3-oxoacyl-[acyl-carrier-protein] synthase II: fabF.
Step 22: 3-Oxotetradecanoyl-[acp] <=> (3R)-3-Hydroxytetradecanoyl-[acyl-carrier protein]. (3R)-3-Hydroxytetradecanoyl-[acyl-carrier protein] + NADP+ <=> 3-Oxotetradecanoyl-[acp] + NADPH + H+ (R04566, EC 1.1.1.100). Catalysed by 3-oxoacyl-[acyl-carrier protein] reductase: NGM44_01505, fabG.
Step 23: (3R)-3-Hydroxytetradecanoyl-[acyl-carrier protein] <=> trans-Tetradec-2-enoyl-[acp]. (3R)-3-Hydroxytetradecanoyl-[acyl-carrier protein] <=> trans-Tetradec-2-enoyl-[acp] + H2O (R04568, EC 4.2.1.59). Catalysed by 3-hydroxyacyl-[acyl-carrier-protein] dehydratase: fabZ.
Step 24: trans-Tetradec-2-enoyl-[acp] <=> Tetradecanoyl-[acp]. Tetradecanoyl-[acp] + NAD+ <=> trans-Tetradec-2-enoyl-[acp] + NADH + H+ (R04966, EC 1.3.1.9). Catalysed by enoyl-[acyl-carrier protein] reductase I: NGM44_00935. Alternatively: Tetradecanoyl-[acp] + NADP+ <=> trans-Tetradec-2-enoyl-[acp] + NADPH + H+ (R04967, EC 1.3.1.10). Catalysed by enoyl-[acyl-carrier protein] reductase I: NGM44_00935.
Step 25: Tetradecanoyl-[acp] + Malonyl-[acyl-carrier protein] => 3-Oxohexadecanoyl-[acp]. Tetradecanoyl-[acp] + Malonyl-[acyl-carrier protein] <=> 3-Oxohexadecanoyl-[acp] + CO2 + Acyl-carrier protein (R04968, EC 2.3.1.179, 2.3.1.41). Catalysed by 3-oxoacyl-[acyl-carrier-protein] synthase I: NGM44_06710; 3-oxoacyl-[acyl-carrier-protein] synthase II: fabF.
Step 26: 3-Oxohexadecanoyl-[acp] <=> (3R)-3-Hydroxypalmitoyl-[acyl-carrier protein]. (3R)-3-Hydroxypalmitoyl-[acyl-carrier protein] + NADP+ <=> 3-Oxohexadecanoyl-[acp] + NADPH + H+ (R04543, EC 1.1.1.100). Catalysed by 3-oxoacyl-[acyl-carrier protein] reductase: NGM44_01505, fabG.
Step 27: (3R)-3-Hydroxypalmitoyl-[acyl-carrier protein] <=> trans-Hexadec-2-enoyl-[acp]. (3R)-3-Hydroxypalmitoyl-[acyl-carrier protein] <=> trans-Hexadec-2-enoyl-[acp] + H2O (R04544, EC 4.2.1.59). Catalysed by 3-hydroxyacyl-[acyl-carrier-protein] dehydratase: fabZ.
Step 28: trans-Hexadec-2-enoyl-[acp] <=> Hexadecanoyl-[acp]. Hexadecanoyl-[acp] + NAD+ <=> trans-Hexadec-2-enoyl-[acp] + NADH + H+ (R04969, EC 1.3.1.9). Catalysed by enoyl-[acyl-carrier protein] reductase I: NGM44_00935. Alternatively: Hexadecanoyl-[acp] + NADP+ <=> trans-Hexadec-2-enoyl-[acp] + NADPH + H+ (R04970, EC 1.3.1.10). Catalysed by enoyl-[acyl-carrier protein] reductase I: NGM44_00935.

Fatty acid biosynthesis, initiation (module M00082, partly present)
Step 1: Acetyl-CoA <=> Malonyl-CoA. ATP + Acetyl-CoA + HCO3- <=> ADP + Orthophosphate + Malonyl-CoA (R00742, EC 6.4.1.2). Catalysed by acetyl-CoA carboxylase, biotin carboxylase subunit: accC (NGM44_10760); acetyl-CoA carboxylase carboxyl transferase subunit alpha: NGM44_06820; acetyl-CoA carboxylase carboxyl transferase subunit beta: accD (NGM44_08175); acetyl-CoA carboxylase biotin carboxyl carrier protein: accB (NGM44_08065), accB (NGM44_10755).
Step 2: Malonyl-CoA => Malonyl-[acyl-carrier protein]. Malonyl-CoA + Acyl-carrier protein <=> CoA + Malonyl-[acyl-carrier protein] (R01626, EC 2.3.1.39). Catalysed by [acyl-carrier-protein] S-malonyltransferase: fabD (NGM44_07145).
Step 3: From the substrate of step 1: Acetyl-CoA => Acetyl-[acyl-carrier protein]. Reaction R01624. No gene is listed for this step.
Step 4: Acetyl-[acyl-carrier protein] + Malonyl-[acyl-carrier protein] => Acetoacetyl-[acp]. Reaction R04355 (NGM44_06710, fabF), as in step 1 of module M00083.

Further reactions
- Hexadecanoic acid => Palmitoyl-CoA. ATP + Hexadecanoic acid + CoA <=> AMP + Palmitoyl-CoA + Diphosphate (R01280, EC 6.2.1.3). Catalysed by long-chain-fatty-acid---CoA ligase: NGM44_08350, NGM44_08355.
- Acyl-[acyl-carrier protein] + Malonyl-[acyl-carrier protein] => 3-Oxoacyl-[acyl-carrier protein]. Acyl-[acyl-carrier protein] + Malonyl-[acyl-carrier protein] <=> 3-Oxoacyl-[acyl-carrier protein] + CO2 + Acyl-carrier protein (R02768, EC 2.3.1.179, 2.3.1.41). Catalysed by 3-oxoacyl-[acyl-carrier-protein] synthase I: NGM44_06710; 3-oxoacyl-[acyl-carrier-protein] synthase II: fabF.
- 3-Oxoacyl-[acyl-carrier protein] <=> (3R)-3-Hydroxyacyl-[acyl-carrier protein]. (3R)-3-Hydroxyacyl-[acyl-carrier protein] + NADP+ <=> 3-Oxoacyl-[acyl-carrier protein] + NADPH + H+ (R02767, EC 1.1.1.100). Catalysed by 3-oxoacyl-[acyl-carrier protein] reductase: NGM44_01505, fabG.
- (3R)-3-Hydroxyacyl-[acyl-carrier protein] <=> trans-2,3-Dehydroacyl-[acyl-carrier protein]. (3R)-3-Hydroxyacyl-[acyl-carrier protein] <=> trans-2,3-Dehydroacyl-[acyl-carrier protein] + H2O (R10208, EC 4.2.1.59). Catalysed by 3-hydroxyacyl-[acyl-carrier-protein] dehydratase: fabZ.
- trans-2,3-Dehydroacyl-[acyl-carrier protein] <=> Acyl-[acyl-carrier protein]. Acyl-[acyl-carrier protein] + NAD+ <=> trans-2,3-Dehydroacyl-[acyl-carrier protein] + NADH + H+ (R01403, EC 1.3.1.9). Catalysed by enoyl-[acyl-carrier protein] reductase I: NGM44_00935.
- trans-2,3-Dehydroacyl-[acyl-carrier protein] <=> Acyl-[acyl-carrier protein]. Acyl-[acyl-carrier protein] + NADP+ <=> trans-2,3-Dehydroacyl-[acyl-carrier protein] + NADPH + H+ (R01404, EC 1.3.1.10). Catalysed by enoyl-[acyl-carrier protein] reductase I: NGM44_00935.
- Hexadecanoyl-[acp] + Malonyl-[acyl-carrier protein] => 3-Oxostearoyl-[acp]. Hexadecanoyl-[acp] + Malonyl-[acyl-carrier protein] <=> 3-Oxostearoyl-[acp] + Acyl-carrier protein + CO2 (R07762, EC 2.3.1.179, 2.3.1.41). Catalysed by 3-oxoacyl-[acyl-carrier-protein] synthase I: NGM44_06710; 3-oxoacyl-[acyl-carrier-protein] synthase II: fabF.
- 3-Oxostearoyl-[acp] <=> (3R)-3-Hydroxyoctadecanoyl-[acyl-carrier protein]. 3-Oxostearoyl-[acp] + NADPH + H+ <=> (3R)-3-Hydroxyoctadecanoyl-[acyl-carrier protein] + NADP+ (R07763, EC 1.1.1.100). Catalysed by 3-oxoacyl-[acyl-carrier protein] reductase: NGM44_01505, fabG.
- (3R)-3-Hydroxyoctadecanoyl-[acyl-carrier protein] <=> (2E)-Octadecenoyl-[acp]. (3R)-3-Hydroxyoctadecanoyl-[acyl-carrier protein] <=> (2E)-Octadecenoyl-[acp] + H2O (R07764, EC 2.3.1.-, 4.2.1.-). Catalysed by 3-hydroxyacyl-[acyl-carrier-protein] dehydratase: fabZ.
- (2E)-Octadecenoyl-[acp] <=> Octadecanoyl-[acyl-carrier protein]. (2E)-Octadecenoyl-[acp] + NADH + H+ <=> Octadecanoyl-[acyl-carrier protein] + NAD+ (R07765, EC 1.3.1.9). Catalysed by enoyl-[acyl-carrier protein] reductase I: NGM44_00935.
- Long-chain fatty acid => Long-chain acyl-CoA. ATP + Long-chain fatty acid + CoA <=> AMP + Diphosphate + Long-chain acyl-CoA (R00390, EC 6.2.1.3). Catalysed by long-chain-fatty-acid---CoA ligase: NGM44_08350, NGM44_08355.

Other genes on the map
- acpP (NGM44_07160): (GenBank) acyl carrier protein [K02078]

Modules complete in this genome
- beta-Oxidation, acyl-CoA synthesis (M00086)
- Fatty acid biosynthesis, elongation (M00083)
